LPS lipid A biosynthesis in Leptospirillum ferrodiazotrophum

Class: Bacterial outer membrane biogenesis. Proteins placed by automatic annotation (unreviewed entries).

Member: UDP-N-acetylglucosamine diphosphorylase (EC 2.7.7.23); glucosamine-1-phosphate N-acetyltransferase (EC 2.3.1.157). Genes: glmU (UBAL3_74420044, C6HUX6)
  N-acetyl-alpha-D-glucosamine 1-phosphate + UTP + H(+) = UDP-N-acetyl-alpha-D-glucosamine + diphosphate [RHEA:13509]
  alpha-D-glucosamine 1-phosphate + acetyl-CoA = N-acetyl-alpha-D-glucosamine 1-phosphate + CoA + H(+) [RHEA:13725]
Member: UDP-3-O-(3-hydroxymyristoyl)glucosamine N-acyltransferase (EC 2.3.1.191). Genes: lpxD (UBAL3_95680072, C6I0I0)
  a UDP-3-O-[(3R)-3-hydroxyacyl]-alpha-D-glucosamine + a (3R)-hydroxyacyl-[ACP] = a UDP-2-N,3-O-bis[(3R)-3-hydroxyacyl]-alpha-D-glucosamine + holo-[ACP] + H(+) [RHEA:53836]
Member: lipid-A-disaccharide synthase (EC 2.4.1.182). Genes: lpxB (UBAL3_95680067, C6I0H5)
  a lipid X + a UDP-2-N,3-O-bis[(3R)-3-hydroxyacyl]-alpha-D-glucosamine = a lipid A disaccharide + UDP + H(+) [RHEA:67828]
